Pathway: Biotin metabolism - Kocuria varians
KEGG pathway kvr00780
Organism: Kocuria varians (Prokaryotes > Bacteria > Actinomycetota > Kocuria)
Genes are placed on KEGG's reference pathway by orthology. The organism may not use every step.
Class: Metabolism > Metabolism of cofactors and vitamins

Biotin (vitamin H or vitamin B7) is the essential cofactor of biotin-dependent carboxylases, such as pyruvate carboxylase and acetyl-CoA carboxylase. Mammals cannot synthesize biotin, while in bacteria, fungi, and plants it is synthesized from pimelate thioester through different pathways. In E. coli and many organisms, pimelate thioester is derived from malonyl-ACP. The pathway starts with the methylation to malonyl-ACP methyl ester, followed by the fatty acid chain elongation cycle to form pimeloyl-ACP methyl ester, which is then demethylated to form pimeloyl-ACP. Pimeloyl-ACP is converted to biotin through the final four steps in the biotin bicyclic ring assembly, which are conserved among biotin-producing organisms. In B. subtilis, biotin is derived from pimeloyl-ACP formed by oxidative cleavage of long-chain acyl-ACPs. Some bacteria synthesize biotin from pimeloyl-CoA derived from pimelate. Biotin is covalently attached to biotin-dependent carboxylase by biotin protein ligase, also known as holocarboxylase synthase in mammals, to form an active holocarboxylase. After degradation of the biotinylated carboxylase into biocytin, it is further degraded by biotinidase to release free biotin, which is recycled in holocarboxylase synthesis. Biotin is catabolized by beta-oxidation of the valeric acid side chain or oxidation of sulfur in the heterocyclic ring.

Biotin biosynthesis, pimeloyl-ACP/CoA => biotin (module M00123, complete in this genome):
Step 1: Pimeloyl-[acyl-carrier protein] => 8-Amino-7-oxononanoate. Pimeloyl-[acyl-carrier protein] + L-Alanine <=> 8-Amino-7-oxononanoate + Acyl-carrier protein + CO2 (R10124, EC 2.3.1.47). Catalysed by 8-amino-7-oxononanoate synthase: bioF (CIB50_0000453).
Step 2: New starting compound: Pimeloyl-CoA => 8-Amino-7-oxononanoate. Pimeloyl-CoA + L-Alanine <=> 8-Amino-7-oxononanoate + CoA + CO2 (R03210, EC 2.3.1.47). Catalysed by 8-amino-7-oxononanoate synthase: bioF.
Step 3: 8-Amino-7-oxononanoate => 7,8-Diaminononanoate. S-Adenosyl-L-methionine + 8-Amino-7-oxononanoate <=> S-Adenosyl-4-methylthio-2-oxobutanoate + 7,8-Diaminononanoate (R03231, EC 2.6.1.62). Catalysed by adenosylmethionine---8-amino-7-oxononanoate aminotransferase: bioA (CIB50_0000454).
Step 4: 7,8-Diaminononanoate => Dethiobiotin. ATP + 7,8-Diaminononanoate + CO2 <=> ADP + Orthophosphate + Dethiobiotin (R03182, EC 6.3.3.3). Catalysed by dethiobiotin synthetase: bioD (CIB50_0000452).
Step 5: Dethiobiotin => Biotin. Dethiobiotin + Sulfur donor + 2 S-Adenosyl-L-methionine + 2 e- + 2 H+ <=> Biotin + 2 L-Methionine + 2 5'-Deoxyadenosine (R01078, EC 2.8.1.6). Catalysed by biotin synthase: bioB (CIB50_0000455).

Further reactions:
* Malonyl-[acp] methyl ester => 3-Ketoglutaryl-[acp] methyl ester. Malonyl-[acp] methyl ester + Malonyl-[acyl-carrier protein] <=> 3-Ketoglutaryl-[acp] methyl ester + CO2 + Acyl-carrier protein (R10115, EC 2.3.1.179). Catalysed by 3-oxoacyl-[acyl-carrier-protein] synthase II: fabF (CIB50_0002098).
* 3-Ketoglutaryl-[acp] methyl ester => 3-Hydroxyglutaryl-[acp] methyl ester. 3-Ketoglutaryl-[acp] methyl ester + NADPH + H+ <=> 3-Hydroxyglutaryl-[acp] methyl ester + NADP+ (R10116, EC 1.1.1.100). Catalysed by 3-oxoacyl-[acyl-carrier protein] reductase: fabG_3 (CIB50_0001418), CIB50_0001887, fabG1 (CIB50_0001888), fabG_1 (CIB50_0000539).
* Glutaryl-[acp] methyl ester => 3-Ketopimeloyl-[acp] methyl ester. Glutaryl-[acp] methyl ester + Malonyl-[acyl-carrier protein] <=> 3-Ketopimeloyl-[acp] methyl ester + CO2 + Acyl-carrier protein (R10119, EC 2.3.1.179). Catalysed by 3-oxoacyl-[acyl-carrier-protein] synthase II: fabF.
* 3-Ketopimeloyl-[acp] methyl ester => 3-Hydroxypimeloyl-[acp] methyl ester. 3-Ketopimeloyl-[acp] methyl ester + NADPH + H+ <=> 3-Hydroxypimeloyl-[acp] methyl ester + NADP+ (R10120, EC 1.1.1.100). Catalysed by 3-oxoacyl-[acyl-carrier protein] reductase: fabG_3, CIB50_0001887, fabG1, fabG_1.
* 8-Amino-7-(carboxyamino)nonanoate => Dethiobiotin. 8-Amino-7-(carboxyamino)nonanoate + ATP <=> Dethiobiotin + ADP + Orthophosphate (R12934, EC 6.3.3.3). Catalysed by dethiobiotin synthetase: bioD.
* Biotin => Biotinyl-5'-AMP. ATP + Biotin <=> Diphosphate + Biotinyl-5'-AMP (R01074, EC 6.3.4.15). Catalysed by BirA family transcriptional regulator, biotin operon repressor / biotin---[acetyl-CoA-carboxylase] ligase: birA (CIB50_0001411).
* Biotinyl-5'-AMP => Holo-[carboxylase]. Biotinyl-5'-AMP + Apo-[carboxylase] <=> AMP + Holo-[carboxylase] (R05145, EC 6.3.4.15). Catalysed by BirA family transcriptional regulator, biotin operon repressor / biotin---[acetyl-CoA-carboxylase] ligase: birA.

Modules complete in this genome:
* Biotin biosynthesis, pimeloyl-ACP/CoA => biotin (M00123)
